Organism: Vulcaniibacterium tengchongense. Proteins placed by automatic annotation (unreviewed entries).

Member: thymidylate synthase (EC 2.1.1.45). Genes: thyA (EDC50_2925, A0A3N4VNY7)
  dUMP + (6R)-5,10-methylene-5,6,7,8-tetrahydrofolate = 7,8-dihydrofolate + dTMP [RHEA:12104]

Pathway: dTTP biosynthesis (pyrimidine metabolism) in Vulcaniibacterium tengchongense.
